# Teichoic acid biosynthesis - Vreelandella titanicae
KEGG pathway htt00552
Organism: Vreelandella titanicae (Prokaryotes > Bacteria > other Gammaproteobacteria > Vreelandella)
Genes are placed on KEGG's reference pathway by orthology. The organism may not use every step.
Only part of this genome's gene assignments is listed here.
Class: Metabolism > Glycan biosynthesis and metabolism

[Reactions]
- di-trans,poly-cis-Undecaprenyl diphosphate => di-trans,poly-cis-Undecaprenyl phosphate. di-trans,poly-cis-Undecaprenyl diphosphate + H2O <=> di-trans,poly-cis-Undecaprenyl phosphate + Orthophosphate (R05627, EC 3.6.1.27). Catalysed by undecaprenyl-diphosphatase: HZS52_04570; undecaprenyl-diphosphatase: HZS52_03120, HZS52_18530.
- UDP-N-acetyl-alpha-D-glucosamine => UDP-2-acetamido-4-dehydro-2,6-dideoxyglucose. UDP-N-acetyl-alpha-D-glucosamine <=> UDP-2-acetamido-4-dehydro-2,6-dideoxyglucose + H2O (R10266, EC 4.2.1.135). Catalysed by UDP-N-acetylglucosamine 4,6-dehydratase: HZS52_18130.
- UDP-D-glucose + 1,2-Diacyl-sn-glycerol => alpha-Glc-DAG. UDP-D-glucose + 1,2-Diacyl-sn-glycerol <=> UDP + alpha-Glc-DAG (R12902, EC 2.4.1.337). Catalysed by 1,2-diacylglycerol 3-alpha-glucosyltransferase: HZS52_00715, HZS52_12990.
